MapMan bin: Cellular respiration > glycolysis > cytosolic glycolysis > fructose-bisphosphate aldolase (FBA)
Species: Trifolium pratense
Database: MapMan bin assignment (PLAZA 5.0)
Identifier: 2.1.1.2
Parent bin: Cellular respiration > glycolysis > cytosolic glycolysis

Genes assigned to this bin (2):
- TPR.G10253
- TPR.G5665
